Organism: Brucella oryzae. Proteins placed by automatic annotation (unreviewed entries).

Member: cytochrome-c oxidase (EC 7.1.1.9). Genes: ccoN (C3731_15310, A0A2S7IXP4), ctaD (C3731_05650, A0A2S7J2Q8)
  4 Fe(II)-[cytochrome c] + O2 + 8 H(+)(in) = 4 Fe(III)-[cytochrome c] + 2 H2O + 4 H(+)(out) [RHEA:11436]
Other members. Genes: ccoP (C3731_15325, A0A2S7IXK2)

Pathway: oxidative phosphorylation (energy metabolism) in Brucella oryzae.
